# Coenzyme metabolism > tetrahydrofolate metabolism > pterin biosynthesis > GTP-cyclohydrolase (GCH1)

Organism: Chara braunii
Source: MapMan bin assignment (PLAZA 5.0)

Genes assigned to this bin (2):
- CBR_g4634
- CBR_g5640

Identifier: 7.5.2.1
Parent bin: Coenzyme metabolism > tetrahydrofolate metabolism > pterin biosynthesis
